A KEGG organism pathway
Organism: Lysobacter firmicutimachus (Prokaryotes > Bacteria > other Gammaproteobacteria > Lysobacter)
Projected from a reference pathway through KEGG orthologs, so not all of it need apply to this organism.
Only part of this genome's gene assignments is listed here.

## Reaction sequence 1
Step 1: Pyruvate + Thiamin diphosphate => 2-(alpha-Hydroxyethyl)thiamine diphosphate. Pyruvate + Thiamin diphosphate <=> 2-(alpha-Hydroxyethyl)thiamine diphosphate + CO2 (R00014, EC 1.2.4.1). Catalysed by pyruvate dehydrogenase E1 component: aceE (ABU614_03725).
Step 2: 2-(alpha-Hydroxyethyl)thiamine diphosphate + Enzyme N6-(lipoyl)lysine <=> [Dihydrolipoyllysine-residue acetyltransferase] S-acetyldihydrolipoyllysine + Thiamin diphosphate (R03270, EC 1.2.4.1). Catalysed by pyruvate dehydrogenase E1 component: aceE.
Step 3: [Dihydrolipoyllysine-residue acetyltransferase] S-acetyldihydrolipoyllysine => Acetyl-CoA + Enzyme N6-(dihydrolipoyl)lysine. Acetyl-CoA + Enzyme N6-(dihydrolipoyl)lysine <=> CoA + [Dihydrolipoyllysine-residue acetyltransferase] S-acetyldihydrolipoyllysine (R02569, EC 2.3.1.12). Catalysed by pyruvate dehydrogenase E2 component (dihydrolipoyllysine-residue acetyltransferase): aceF (ABU614_03150).
* Alternative to steps 1-3: Pyruvate => Acetyl-CoA. Pyruvate + CoA + NAD+ <=> Acetyl-CoA + CO2 + NADH + H+ (R00209, EC 1.2.1.104). Catalysed by pyruvate dehydrogenase E1 component: aceE; dihydrolipoyl dehydrogenase: lpdA (ABU614_03140), lpdA (ABU614_18630); pyruvate dehydrogenase E2 component (dihydrolipoyllysine-residue acetyltransferase): aceF.
Step 4: Enzyme N6-(dihydrolipoyl)lysine <=> Enzyme N6-(lipoyl)lysine. Enzyme N6-(dihydrolipoyl)lysine + NAD+ <=> Enzyme N6-(lipoyl)lysine + NADH + H+ (R07618, EC 1.8.1.4). Catalysed by dihydrolipoyl dehydrogenase: lpdA.

## Reaction sequence 2 (genes listed for only part of it)
Step 1: Glycine + Lipoylprotein => [Protein]-S8-aminomethyldihydrolipoyllysine + CO2. Reaction R03425.
Step 2: [Protein]-S8-aminomethyldihydrolipoyllysine + Tetrahydrofolate <=> Dihydrolipoylprotein + 5,10-Methylenetetrahydrofolate + Ammonia (R04125, EC 2.1.2.10). Catalysed by glycine cleavage system T protein (aminomethyltransferase): gcvT (ABU614_00235).
Step 3: Dihydrolipoylprotein <=> Lipoylprotein. Dihydrolipoylprotein + NAD+ <=> Lipoylprotein + NADH + H+ (R03815, EC 1.8.1.4). Catalysed by dihydrolipoyl dehydrogenase: lpdA.
Step 4: From the substrate of step 2: Glycine + Tetrahydrofolate => Ammonia + 5,10-Methylenetetrahydrofolate. Glycine + Tetrahydrofolate + NAD+ <=> 5,10-Methylenetetrahydrofolate + Ammonia + CO2 + NADH + H+ (R01221, EC 1.4.1.27). Catalysed by dihydrolipoyl dehydrogenase: lpdA; glycine cleavage system T protein (aminomethyltransferase): gcvT.

## Further reactions
* Links Thiamin diphosphate + 3-Methyl-2-oxobutanoic acid and 2-Methyl-1-hydroxypropyl-ThPP. 3-Methyl-2-oxobutanoic acid + Thiamin diphosphate <=> 2-Methyl-1-hydroxypropyl-ThPP + CO2 (R07599, EC 1.2.4.4). Catalysed by 2-oxoisovalerate dehydrogenase E1 component subunit alpha: pdhA (ABU614_10940).
* Links 2-Methyl-1-hydroxypropyl-ThPP + Enzyme N6-(lipoyl)lysine and Thiamin diphosphate + [Dihydrolipoyllysine-residue (2-methylpropanoyl)transferase] S-(2-methylpropanoyl)dihydrolipoyllysine. 2-Methyl-1-hydroxypropyl-ThPP + Enzyme N6-(lipoyl)lysine <=> [Dihydrolipoyllysine-residue (2-methylpropanoyl)transferase] S-(2-methylpropanoyl)dihydrolipoyllysine + Thiamin diphosphate (R07600, EC 1.2.4.4). Catalysed by 2-oxoisovalerate dehydrogenase E1 component subunit alpha: pdhA.
* Links Thiamin diphosphate + 4-Methyl-2-oxopentanoate and 3-Methyl-1-hydroxybutyl-ThPP. 4-Methyl-2-oxopentanoate + Thiamin diphosphate <=> 3-Methyl-1-hydroxybutyl-ThPP + CO2 (R07601, EC 1.2.4.4). Catalysed by 2-oxoisovalerate dehydrogenase E1 component subunit alpha: pdhA.
* Links 3-Methyl-1-hydroxybutyl-ThPP + Enzyme N6-(lipoyl)lysine and Thiamin diphosphate + [Dihydrolipoyllysine-residue (2-methylpropanoyl)transferase] S-(3-methylbutanoyl)dihydrolipoyllysine. 3-Methyl-1-hydroxybutyl-ThPP + Enzyme N6-(lipoyl)lysine <=> [Dihydrolipoyllysine-residue (2-methylpropanoyl)transferase] S-(3-methylbutanoyl)dihydrolipoyllysine + Thiamin diphosphate (R07602, EC 1.2.4.4). Catalysed by 2-oxoisovalerate dehydrogenase E1 component subunit alpha: pdhA.
* Links Thiamin diphosphate + (S)-3-Methyl-2-oxopentanoic acid and 2-Methyl-1-hydroxybutyl-ThPP. (S)-3-Methyl-2-oxopentanoic acid + Thiamin diphosphate <=> 2-Methyl-1-hydroxybutyl-ThPP + CO2 (R07603, EC 1.2.4.4). Catalysed by 2-oxoisovalerate dehydrogenase E1 component subunit alpha: pdhA.
* Links 2-Methyl-1-hydroxybutyl-ThPP + Enzyme N6-(lipoyl)lysine and Thiamin diphosphate + [Dihydrolipoyllysine-residue (2-methylpropanoyl)transferase] S-(2-methylbutanoyl)dihydrolipoyllysine. 2-Methyl-1-hydroxybutyl-ThPP + Enzyme N6-(lipoyl)lysine <=> [Dihydrolipoyllysine-residue (2-methylpropanoyl)transferase] S-(2-methylbutanoyl)dihydrolipoyllysine + Thiamin diphosphate (R07604, EC 1.2.4.4). Catalysed by 2-oxoisovalerate dehydrogenase E1 component subunit alpha: pdhA.
* [Dihydrolipoyllysine-residue succinyltransferase] S-glutaryldihydrolipoyllysine => Enzyme N6-(dihydrolipoyl)lysine + Glutaryl-CoA. Glutaryl-CoA + Enzyme N6-(dihydrolipoyl)lysine <=> CoA + [Dihydrolipoyllysine-residue succinyltransferase] S-glutaryldihydrolipoyllysine (R02571, EC 2.3.1.61). Catalysed by 2-oxoglutarate dehydrogenase E2 component (dihydrolipoamide succinyltransferase): sucB (ABU614_18625).
* [Dihydrolipoyllysine-residue succinyltransferase] S-succinyldihydrolipoyllysine => Succinyl-CoA + Enzyme N6-(dihydrolipoyl)lysine. Succinyl-CoA + Enzyme N6-(dihydrolipoyl)lysine <=> CoA + [Dihydrolipoyllysine-residue succinyltransferase] S-succinyldihydrolipoyllysine (R02570, EC 2.3.1.61). Catalysed by 2-oxoglutarate dehydrogenase E2 component (dihydrolipoamide succinyltransferase): sucB.

Name of this pathway: Lipoic acid metabolism - Lysobacter firmicutimachus
KEGG pathway lfh00785
Class: Metabolism > Metabolism of cofactors and vitamins

## Modules complete in this genome
* Pyruvate oxidation, pyruvate => acetyl-CoA (M00307)
